# Multi-process regulation > Rop-GTPase regulatory system > ROP-activating protein (RopGAP)

Organism: Sorghum bicolor
Source: MapMan bin assignment (PLAZA 5.0)

Genes assigned to this bin (11):
LOC8067224, LOC8082631, LOC8072245, LOC8057322, LOC8054316, LOC8066986, LOC8073216, LOC8074126, LOC8066865, LOC8060422, LOC8058552

Identifier: 27.4.2
Parent bin: Multi-process regulation > Rop-GTPase regulatory system
